Pentose phosphate pathway in Chthonomonas calidirosea T49

Class: Carbohydrate degradation. Proteins placed by automatic annotation (unreviewed entries).

Sub-pathway: D-ribose 5-phosphate from D-ribulose 5-phosphate (non-oxidative stage)
Step 1 of 1: ribose-5-phosphate isomerase (EC 5.3.1.6). Genes: rpiA (CCALI_02824, S0EY17)
  aldehydo-D-ribose 5-phosphate = D-ribulose 5-phosphate [RHEA:14657]

Sub-pathway: D-ribulose 5-phosphate from D-glucose 6-phosphate (oxidative stage)
Step 1 of 3: glucose-6-phosphate dehydrogenase (NADP(+)) (EC 1.1.1.49); glucose-6-phosphate dehydrogenase [NAD(P)(+)] (EC 1.1.1.363). Genes: zwf (CCALI_01415, S0EU78), zwf (CCALI_01933, S0EVD5)
  D-glucose 6-phosphate + NADP(+) = 6-phospho-D-glucono-1,5-lactone + NADPH + H(+) [RHEA:15841]
Step 2 of 3: 6-phosphogluconolactonase (EC 3.1.1.31). Genes: pgl (CCALI_02558, S0F019)
  6-phospho-D-glucono-1,5-lactone + H2O = 6-phospho-D-gluconate + H(+) [RHEA:12556]
